Upstream protein: Map4k5
Organism: Mus musculus (translated from human by orthology)
Modification: phosphorylation
Evidence: text mining, prediction, high-throughput screens or automatic expansion of pathway diagrams; not curated as such by hand; the effect may be indirect
Protein name: Mitogen-activated protein kinase kinase kinase kinase 5

Proteins and sites reported downstream:
- Rab8a: Thr72 [Sparser; PMID 32227113]
- Stub1: Thr272 [PhosphoNetworks]